One subsystem of Aliivibrio_sp__S50_bc45__testmultiplegenomes_RAST_fbamodel_SEED_model (TheMEMOLab/SalmonMicrobialGenomeAtlas_SMGA), a genome-scale metabolic model of Aliivibrio sp.: 12 reactions and 8 genes.
The model file names no subsystems; reactions are grouped by the subsystem or pathway that their identifiers have in BiGG, VMH, KEGG or MetaCyc, so a group may be only a fragment of its pathway.

1. rxn03012, EC 3.5.99.-
   L-2-Amino-6-oxopimelate → H2O + H+ + tetrahydrodipicolinate  (cytosol_0)
   Genes: unknown gene

2. Succinyl CoA 2 3 4 5 tetrahydropyridine 2 6 dicarboxylate N succinyltransferase, EC 2.3.1.117
   H2O + Succinyl-CoA + tetrahydrodipicolinate → CoA + N-Succinyl-L-2-amino-6-oxopimelate  (cytosol_0)
   Genes: Aliivibrio_sp._S50_bc45__testmultiplegenomes.RAST.CDS.1106

3. N Succinyl L 2 6 diaminoheptanedioate 2 oxoglutarate amino transferase, EC 2.6.1.17
   L-Glutamate + N-Succinyl-L-2-amino-6-oxopimelate → N-Succinyl-L-2,6-diaminopimelate + 2-Oxoglutarate  (cytosol_0)
   Genes: unknown gene

4. N-Succinyl-LL-2,6-diaminoheptanedioate amidohydrolase, EC 3.5.1.18
   H2O + N-Succinyl-L-2,6-diaminopimelate ⇌ Succinate + LL-2,6-Diaminopimelate  (cytosol_0)
   Genes: Aliivibrio_sp._S50_bc45__testmultiplegenomes.RAST.CDS.2635

5. LL-2,6-Diaminoheptanedioate 2-epimerase, EC 5.1.1.7
   LL-2,6-Diaminopimelate ⇌ meso-2,6-Diaminopimelate  (cytosol_0)
   Genes: Aliivibrio_sp._S50_bc45__testmultiplegenomes.RAST.CDS.445

6. UDP N acetylmuramoyl L alanyl D glutamate L meso 2 6 diaminoheptanedioate gamma ligase ADP forming, EC 6.3.2.13
   ATP + meso-2,6-Diaminopimelate + UDP-N-acetylmuramoyl-L-alanyl-D-glutamate → ADP + Phosphate + H+ + UDP-N-acetylmuramoyl-L-alanyl-D-gamma-glutamyl-meso-2-6-diaminopimelate  (cytosol_0)
   Genes: Aliivibrio_sp._S50_bc45__testmultiplegenomes.RAST.CDS.909

7. UDP N acetylmuramoyl L alanyl D glutamyl meso 2 6 diaminoheptanedioate D alanyl D alanine ligaseADP forming, EC 6.3.2.10, 6.3.2.15
   ATP + Ala-Ala + UDP-N-acetylmuramoyl-L-alanyl-D-gamma-glutamyl-meso-2-6-diaminopimelate → ADP + Phosphate + H+ + UDP-N-acetylmuramoyl-L-alanyl-D-glutamyl-6-carboxy-L-lysyl-D-alanyl- D-alanine  (cytosol_0)
   Genes: Aliivibrio_sp._S50_bc45__testmultiplegenomes.RAST.CDS.910

8. meso 2 6 diaminoheptanedioate carboxy lyase L lysine forming, EC 4.1.1.20
   H+ + meso-2,6-Diaminopimelate → CO2 + L-Lysine  (cytosol_0)
   Genes: Aliivibrio_sp._S50_bc45__testmultiplegenomes.RAST.CDS.446

9. 2,3,4,5-Tetrahydrodipicolinate:NADP+ oxidoreductase, EC 1.3.1.26
   NADP + tetrahydrodipicolinate ⇌ NADPH + H+ + Dihydrodipicolinate  (cytosol_0)
   Genes: Aliivibrio_sp._S50_bc45__testmultiplegenomes.RAST.CDS.999

10. 2,3,4,5-tetrahydrodipicolinate:NADP+ 4-oxidoreductase
   H2O + NADP + tetrahydrodipicolinate ⇌ NADPH + H+ + (2S,4S)-4-Hydroxy-2,3,4,5-tetrahydrodipicolinate  (cytosol_0)
   Genes: Aliivibrio_sp._S50_bc45__testmultiplegenomes.RAST.CDS.999

11. L-aspartate-4-semialdehyde hydro-lyase [adding pyruvate and cyclizing; (2S,4S)-4-hydroxy-2,3,4,5-tetrahydrodipicolinate-forming], EC 4.3.3.7
   Pyruvate + L-Aspartate4-semialdehyde ⇌ H2O + H+ + (2S,4S)-4-Hydroxy-2,3,4,5-tetrahydrodipicolinate  (cytosol_0)
   Genes: Aliivibrio_sp._S50_bc45__testmultiplegenomes.RAST.CDS.2639

12. 2,3,4,5-tetrahydrodipicolinate:NAD+ 4-oxidoreductase, EC 1.17.1.8
   H2O + NAD + tetrahydrodipicolinate ⇌ NADH + H+ + (2S,4S)-4-Hydroxy-2,3,4,5-tetrahydrodipicolinate  (cytosol_0)
   Genes: Aliivibrio_sp._S50_bc45__testmultiplegenomes.RAST.CDS.999

Subsystem: Lysine biosynthesis